Siroheme biosynthesis in Permianibacter aggregans

Class: Porphyrin-containing compound metabolism. Proteins placed by automatic annotation (unreviewed entries).

Sub-pathway: precorrin-2 from uroporphyrinogen III
Step 1 of 1: uroporphyrinogen-III C-methyltransferase (EC 2.1.1.107); precorrin-2 dehydrogenase (EC 1.3.1.76); sirohydrochlorin ferrochelatase (EC 4.99.1.4). Genes: cysG (EV696_10483, A0A4R6UU13)
  uroporphyrinogen III + 2 S-adenosyl-L-methionine = precorrin-2 + 2 S-adenosyl-L-homocysteine + H(+) [RHEA:32459]
  precorrin-2 + NAD(+) = sirohydrochlorin + NADH + 2 H(+) [RHEA:15613]
  siroheme + 2 H(+) = sirohydrochlorin + Fe(2+) [RHEA:24360]
